FMN biosynthesis in Aliivibrio salmonicida LFI1238

Class: Cofactor biosynthesis. Proteins placed by automatic annotation (unreviewed entries).

Sub-pathway: FMN from riboflavin (ATP route)
Step 1 of 1: riboflavin kinase (EC 2.7.1.26); FAD synthase (EC 2.7.7.2). Genes: ribF (VSAL_I0579, B6EMY5)
  riboflavin + ATP = FMN + ADP + H(+) [RHEA:14357]
  FMN + ATP + H(+) = FAD + diphosphate [RHEA:17237]
